Organism: Tepidanaerobacter acetatoxydans Re1, genome GCF_000213235.1 (Clostridia); 11 of 11 orthologous groups of one pathway present.

- MurA, UDP-N-acetylglucosamine enolpyruvyl transferase (COG0766; EC 2.5.1.7): TEPRE1_RS05675 (WP_013778211.1, 418 aa), TEPRE1_RS10320 (WP_013779118.1, 416 aa)
  phosphoenolpyruvate + UDP-N-acetyl-alpha-D-glucosamine = UDP-N-acetyl-3-O-(1-carboxyvinyl)-alpha-D-glucosamine + phosphate
- MurB, UDP-N-acetylmuramate dehydrogenase (COG0812; 1.3.1.98): TEPRE1_RS03545 (WP_013777805.1, 303 aa)
  UDP-N-acetyl-alpha-D-muramate + NADP(+) = UDP-N-acetyl-3-O-(1-carboxyvinyl)-alpha-D-glucosamine + NADPH + H(+)
- MurC, UDP-N-acetylmuramate-alanine ligase (COG0773; EC 6.3.2.8): TEPRE1_RS05670 (WP_013778210.1, 468 aa)
  UDP-N-acetyl-alpha-D-muramate + L-alanine + ATP = UDP-N-acetyl-alpha-D-muramoyl-L-alanine + ADP + phosphate + H(+)
- MurD, UDP-N-acetylmuramoylalanine-D-glutamate ligase (COG0771; EC 6.3.2.9): TEPRE1_RS05655 (WP_041591527.1, 451 aa)
  UDP-N-acetyl-alpha-D-muramoyl-L-alanine + D-glutamate + ATP = UDP-N-acetyl-alpha-D-muramoyl-L-alanyl-D-glutamate + ADP + phosphate + H(+)
- MurE, UDP-N-acetylmuramyl tripeptide synthase (COG0769; EC 6.3.2.13): TEPRE1_RS03715 (WP_013777839.1, 460 aa), TEPRE1_RS05640 (WP_013778204.1, 482 aa)
  UDP-N-acetyl-alpha-D-muramoyl-L-alanyl-D-glutamate + meso-2,6-diaminopimelate + ATP = UDP-N-acetyl-alpha-D-muramoyl-L-alanyl-gamma-D-glutamyl-meso-2,6-diaminopimelate + ADP + phosphate + H(+)
- MurF, UDP-N-acetylmuramyl pentapeptide synthase (COG0770; EC 6.3.2.10): TEPRE1_RS05645 (WP_013778205.1, 462 aa)
  UDP-N-acetyl-alpha-D-muramoyl-L-alanyl-gamma-D-glutamyl-L-lysine + D-alanyl-D-alanine + ATP = UDP-N-acetyl-alpha-D-muramoyl-L-alanyl-gamma-D-glutamyl-L-lysyl-D-alanyl-D-alanine + ADP + phosphate + H(+)
- Rfe, UDP-N-acetylmuramyl pentapeptide phosphotransferase/UDP-N-acetylglucosamine-1-phosphate transferase (COG0472; EC 2.7.8.13): TEPRE1_RS05650 (WP_013778206.1, 319 aa), TEPRE1_RS09630 (WP_231848388.1, 273 aa), TEPRE1_RS10405 (WP_013779135.1, 345 aa)
  UDP-N-acetyl-alpha-D-muramoyl-L-alanyl-gamma-D-glutamyl-L-lysyl-D-alanyl-D-alanine + di-trans,octa-cis-undecaprenyl phosphate = Mur2Ac(oyl-L-Ala-gamma-D-Glu-L-Lys-D-Ala-D-Ala)-di-trans,octa-cis-undecaprenyl diphosphate + UMP
- MurG, UDP-N-acetylglucosamine:LPS N-acetylglucosamine transferase (COG0707; EC 2.4.1.227): TEPRE1_RS05665 (WP_013778209.1, 374 aa)
  Mur2Ac(oyl-L-Ala-gamma-D-Glu-L-Lys-D-Ala-D-Ala)-di-trans,octa-cis-undecaprenyl diphosphate + UDP-N-acetyl-alpha-D-glucosamine = beta-D-GlcNAc-(1->4)-Mur2Ac(oyl-L-Ala-gamma-D-Glu-L-Lys-D-Ala-D-Ala)-di-trans,octa-cis-undecaprenyl diphosphate + UDP + H(+)
- MurI, Glutamate racemase (COG0796; EC 5.1.1.3): TEPRE1_RS08270 (WP_013778712.1, 223 aa), TEPRE1_RS12380 (WP_013779498.1, 269 aa)
  L-glutamate = D-glutamate
- DdlA, D-alanine-D-alanine ligase (COG1181; EC 6.3.2.4): TEPRE1_RS00595 (WP_013777254.1, 336 aa), TEPRE1_RS01800 (WP_013777484.1, 363 aa)
  2 D-alanine + ATP = D-alanyl-D-alanine + ADP + phosphate + H(+)
- Alr, Alanine racemase (COG0787; EC 5.1.1.1): TEPRE1_RS01905 (WP_013777503.1, 380 aa), TEPRE1_RS02415 (WP_013777604.1, 393 aa), TEPRE1_RS06380 (WP_013778347.1, 401 aa)
  L-alanine = D-alanine

Pathway or system: Mureine biosynthesis.
